Organism: Chitinophaga arvensicola. Proteins placed by automatic annotation (unreviewed entries).

Sub-pathway: 7,8-dihydroneopterin triphosphate from GTP
Step 1 of 1: GTP cyclohydrolase I (EC 3.5.4.16). Genes: folE (SAMN04488122_1670, A0A1I0QRT5)
  GTP + H2O = 7,8-dihydroneopterin 3'-triphosphate + formate + H(+) [RHEA:17473]

Pathway: 7,8-dihydroneopterin triphosphate biosynthesis (cofactor biosynthesis) in Chitinophaga arvensicola.
